1-deoxy-D-xylulose 5-phosphate biosynthesis in Croceitalea dokdonensis DOKDO 023

Class: Metabolic intermediate biosynthesis. Proteins placed by automatic annotation (unreviewed entries).

Sub-pathway: 1-deoxy-D-xylulose 5-phosphate from D-glyceraldehyde 3-phosphate and pyruvate
Step 1 of 1: 1-deoxy-D-xylulose-5-phosphate synthase (EC 2.2.1.7). Genes: dxs (I595_1627, A0A0P7AVP5)
  D-glyceraldehyde 3-phosphate + pyruvate + H(+) = 1-deoxy-D-xylulose 5-phosphate + CO2 [RHEA:12605]
